One subsystem of ecModel_batch (Yeast-Species-GEMs, ec_Kluyveromyces_marxianus_GEM), a genome-scale metabolic model of Kluyveromyces marxianus: 9 reactions and 4 genes.

1. 4-hydroxy-L-threonine synthase, EC 4.2.3.1
   4-(phosphonooxy)-L-threonine + H2O => 4-hydroxy-L-threonine + phosphate  (cytoplasm)
   Genes: THR4 [W0TAG0_KLUMD]

2. phosphoserine transaminase, EC 2.6.1.52
   3-phospho-hydroxypyruvate + L-glutamate => 2-oxoglutarate + 3-phospho-serine  (cytoplasm)
   Genes: SER1 [W0T2P5_KLUMD]

3. pyridoxamine 5'-phosphate oxidase, EC 1.4.3.5
   H2O + oxygen + pyridoxamine 5'-phosphate => ammonium + hydrogen peroxide + pyridoxal 5'-phosphate  (cytoplasm)
   Genes: PDX3 [W0TBW9_KLUMD]

4. pyridoxine 5'-phosphate oxidase (reversible), EC 1.4.3.5
   hydrogen peroxide + pyridoxal 5'-phosphate => oxygen + pyridoxine 5'-phosphate  (cytoplasm)
   Genes: PDX3 [W0TBW9_KLUMD]

5. pyridoxine 5'-phosphate oxidase, EC 1.4.3.5
   oxygen + pyridoxine 5'-phosphate => hydrogen peroxide + pyridoxal 5'-phosphate  (cytoplasm)
   Genes: PDX3 [W0TBW9_KLUMD]

6. pyridoxine oxidase, EC 1.4.3.5
   oxygen + pyridoxine => hydrogen peroxide + pyridoxal  (cytoplasm)
   Genes: PDX3 [W0TBW9_KLUMD]

7. pyridoxal oxidase, EC 1.4.3.5
   ammonium + 2 H2O + 0.5 oxygen + pyridoxal => 2 hydrogen peroxide + pyridoxamine  (cytoplasm)
   Genes: PDX3 [W0TBW9_KLUMD]

8. threonine synthase, EC 4.2.3.1
   H2O + O-phospho-L-homoserine => L-threonine + phosphate  (cytoplasm)
   Genes: THR4 [W0TAG0_KLUMD]

9. pyridoxine kinase, EC 2.7.1.35
   ATP + pyridoxine => ADP + H+ + pyridoxine 5'-phosphate  (cytoplasm)
   Genes: BUD16 [W0T6D2_KLUMD]

Genes: THR4, SER1, PDX3, BUD16

Subsystem: Vitamin B6 metabolism